L-alanine degradation II (to D-lactate)

Organism: Zea mays Ky21
Source: MaizeGDB_E2P2_Ky21 E2P2 pathway table (computationally predicted pathway/genome database)

Reactions in order:
1. L-alanine + 2-oxoglutarate <=> pyruvate + L-glutamate (EC 2.6.1.2; ALANINE-AMINOTRANSFERASE-RXN)
   enzyme: alanine transaminase, encoded by Zm00031ab029150, Zm00031ab050280, Zm00031ab113290, Zm00031ab122220, Zm00031ab165060, Zm00031ab232910, Zm00031ab232920, Zm00031ab326950, Zm00031ab340970, Zm00031ab346740
2. L-glutamate + H2O + NAD+ => 2-oxoglutarate + ammonium + NADH + H+ (EC 1.4.1.2; GLUTAMATE-DEHYDROGENASE-RXN)
   enzyme: glutamate dehydrogenase, encoded by Zm00031ab063100
3. pyruvate + NADH + H+ <=> (R)-lactate + NAD+ (EC 1.1.1.28; DLACTDEHYDROGNAD-RXN)
   no enzyme is linked to this step in the database
   follows step 1

Genes (11): Zm00031ab029150, Zm00031ab050280, Zm00031ab113290, Zm00031ab122220, Zm00031ab165060, Zm00031ab232910, Zm00031ab232920, Zm00031ab326950, Zm00031ab340970, Zm00031ab346740, Zm00031ab063100

Identifier: ALACAT2-PWY
Pathway class: L-alanine Degradation
Evidence in the reference record: computational

Summary (from the reference record of this pathway):
Summary from MetaCyc: Some anaerobic bacteria can ferment amino acids. [Clostridium] propionicum can ferment L-alanine as shown in this pathway and the associated pathway link. The amino group of L-alanine is transferred to 2-oxoglutarate, resulting in the formation of pyruvate and L-glutamate. 2-oxoglutarate is regenerated by NAD-dependent glutamate dehydrogenase, producing ammonia. pyruvate is reduced to (R)-lactate ((R)-lactate), which is subsequently reduced to propanoate. Pyruvate can also be oxidized to acetate and CO2 [PMID 6586495, 12603323, 11784332]. For information about the full pathway, see L-alanine fermentation to propanoate and acetate.
